A KEGG organism pathway
Organism: Segatella oris (Prokaryotes > Bacteria > Bacteroidota > Segatella)
Derived from the reference map by orthology, which does not show that the pathway is active here.

[Genes]
  NCTC13071_01993: Uncharacterized Fe-S protein [K01205; EC 3.2.1.50]
  NCTC13071_00190: Alpha-L-fucosidase [K01206; EC 3.2.1.51]
  NCTC13071_00368: Alpha-L-fucosidase [K01206; EC 3.2.1.51]
  NCTC13071_00652: Alpha-L-fucosidase [K01206; EC 3.2.1.51]
  NCTC13071_01828: Alpha-L-fucosidase [K01206; EC 3.2.1.51]
  exo_I_1 (NCTC13071_00180): Beta-hexosaminidase [K12373; EC 3.2.1.52]
  exo_I_2 (NCTC13071_00186): Beta-hexosaminidase [K12373; EC 3.2.1.52]
  exo_I_3 (NCTC13071_00898): Beta-hexosaminidase [K12373; EC 3.2.1.52]
  NCTC13071_00179: Sialidase precursor [K01186; EC 3.2.1.18]
  NCTC13071_00507: O-GlcNAcase BT_4395 precursor [K01197; EC 3.2.1.35]

This pathway is Lysosome - Segatella oris.
KEGG pathway poc04142
Class: Cellular Processes > Transport and catabolism
